EMBL GEMs Tissierella praeacuta DSM 18095, a genome-scale metabolic model of Tissierella praeacuta DSM 18095: subsystems with one or two reactions
The model file names no subsystems; reactions are grouped by the subsystem or pathway that their identifiers have in BiGG, VMH, KEGG or MetaCyc, so a group may be only a fragment of its pathway.

1. 3-oxoadipyl-CoA thiolase, EC 2.3.1.174
   CoA + 3-Oxoadipyl-CoA => Acetyl-CoA + Succinyl-CoA  (cytosol)
   Genes: DYH41_RS02070 [WP_072975706_1]
Subsystem: Benzoate degradation

1. 4 hydroxyphenylacetate 3 monooxygenase FADH2, EC 1.14.14.9
   FADH2 + O2 + 4-Hydroxyphenylacetate => FAD + H2O + 3-4-Dihydroxyphenylacetate  (cytosol)
2. 3 4 dihydroxyphenylacetate 2 3 dioxygenase, EC 1.13.11.15
   O2 + 3-4-Dihydroxyphenylacetate => H+ + 2-Hydroxy-5-carboxymethylmuconate-Semialdehyde  (cytosol)
Subsystem: 4 hydroxyphenylacetate catabolism

1. Adenylate kinase (d form)
   DAMP + DATP <=> 2 DADP  (cytosol)
   Genes: DYH41_RS11810 [WP_072976912_1]
Subsystem: Nucleotides

1. 4 amino 5 hydroxymethyl 2 methylpyrimidine synthetase
   5-amino-1-(5-phospho-D-ribosyl)imidazole + 2 H+ => 4-Amino-5-hydroxymethyl-2-methylpyrimidine + Glycolaldehyde + Phosphate  (cytosol)
   Genes: thiC [WP_072972637_1]
Subsystem: Thiamine metabolism

1. Phosphoribosylaminoimidazole carboxylase, EC 4.1.1.21
   5-amino-1-(5-phospho-D-ribosyl)imidazole + CO2 <=> 5-amino-1-(5-phospho-D-ribosyl)imidazole-4-carboxylate + H+  (cytosol)
   Genes: WP_072973672.1 and purE [WP_072975562_1]
Subsystem: IMP Biosynthesis

1. Alcohol dehydrogenase  glycerol  NADP, EC 1.1.1.72
   D-Glyceraldehyde + H+ + NADPH => Glycerol + NADP+  (cytosol)
   Genes: DYH41_RS10580 [WP_072974430_1]
2. D-Glyceraldehyde dehydrogenase, EC 1.2.1.3
   D-Glyceraldehyde + H2O + NAD+ => (R)-Glycerate + 2 H+ + NADH  (cytosol)
   Genes: DYH41_RS13985 [WP_072973500_1]
Subsystem: Glycerolipid metabolism

1. Aldehyde dehydrogenase (indole-3-acetaldehyde, NAD), EC 1.2.1.3
   H2O + NAD+ + Indole 3 acetaldehyde => 2 H+ + NADH + Indole 3 acetate  (cytosol)
   Genes: DYH41_RS13985 [WP_072973500_1]
2. Tryptophan transaminase, EC 2.6.1.27
   2-Oxoglutarate + L-Tryptophan <=> L-Glutamate + Indolepyruvate  (cytosol)
   Genes: DYH41_RS14830 [WP_072973148_1] or nikB [WP_072974470_1] or DYH41_RS00220 [WP_072976775_1] or pdxR [WP_072976812_1]
Subsystem: Tryptophan metabolism

1. Allantoin transport in via proton symport
   Allantoin [extracellular space] + H+ [extracellular space] <=> Allantoin [cytosol] + H+ [cytosol]
   Genes: DYH41_RS01790 [WP_072975821_1]
2. Nucleoside diphosphate kinase  ATPIDP, EC 2.7.4.6
   ATP + IDP => ADP + ITP  (cytosol)
   Genes: WP_072976724.1
Subsystem: Purine metabolism

1. Arginase, EC 3.5.3.1
   L-Arginine + H2O => Ornithine + Urea  (cytosol)
   Genes: rocF [WP_072973931_1]
Subsystem: Urea cycle/amino group metabolism

1. Benzoylsuccinyl-CoA thiolase
   CoA + 4 H+ + O-Succinylbenzoyl-CoA <=> Succinyl-CoA + Benzoyl-CoA  (cytosol)
2. Succinyl:benzoate CoA transferase
   4 H+ + Succinyl-CoA + Benzoate <=> Succinate + Benzoyl-CoA  (cytosol)
Subsystem: Aromatic Compound degradation

1. CHOLINE-SULFATASE-RXN, EC 3.1.6.6
   H2O + Choline sulfate => Choline + H+ + Sulfate  (cytosol)
   Genes: DYH41_RS01500 [WP_072976571_1]
Subsystem: Alternate Carbon and Nitrogen source, Amines and Polyamines Metabolism

1. L-cysteine, EC 4.2.1.22
   Hydrogen sulfide + L-Serine => L-Cysteine + H2O  (cytosol)
   Genes: WP_072976304.1
2. Glycine-cleavage complex, EC 1.4.4.2
   Glycine + H+ + Lipoylprotein => CO2 + S Aminomethyldihydrolipoylprotein  (cytosol)
   Genes: gcvH [WP_072976949_1] and gcvPA [WP_072976951_1] and gcvPB [WP_072976953_1] and WP_072976966.1
Subsystem: Glycine, serine and threonine metabolism

1. 1,2-Dihydroxy-1,2-dihydrophenylacetyl-CoA Hydratase/Isomerase/Ketothiolase complex
   CoA + 2 H2O + 1,2-Dihydroxy-1,2-dihydrophenylacetyl-CoA => (3S)-3-Hydroxyadipyl-CoA + Acetyl-CoA + H+ + H2  (cytosol)
Subsystem: Phenylacetyl-CoA pathway

1. GTP cyclohydrolase II
   GTP + 3 H2O => Formate + 2 H+ + Diphosphate + 2 5 Diamino 6 hydroxy 4 5 phosphoribosylamino pyrimidine  (cytosol)
   Genes: DYH41_RS11470 [WP_072977887_1]
2. Diaminohydroxyphosphoribosylaminopyrimidine deaminase
   H+ + H2O + 2 5 Diamino 6 hydroxy 4 5 phosphoribosylamino pyrimidine => 5-Amino-6-(5'-phosphoribosylamino)uracil + Ammonium  (cytosol)
   Genes: ribD [WP_072977885_1]
Subsystem: Riboflavin metabolism

1. Fatty acid  CoA ligase  hexadecanoate, EC 6.2.1.3
   ATP + CoA + Hexadecanoate (n-C16:0) => AMP + Palmitoyl-CoA (n-C16:0CoA) + Diphosphate  (cytosol)
   Genes: DYH41_RS02600 [WP_072976144_1]
2. Fatty acid  CoA ligase  hexadecenoate
   ATP + CoA + Hexadecenoate (n-C16:1) => AMP + Hexadecenoyl-CoA (n-C16:1CoA) + Diphosphate  (cytosol)
   Genes: DYH41_RS02600 [WP_072976144_1]
Subsystem: Fatty acid activation

1. FAO10
   ATP + 9 CoA + 7 FAD + 8 H2O + 8 NAD+ + Octadecenoate (n-C18:1) => 9 Acetyl-CoA + AMP + 7 FADH2 + 8 H+ + 8 NADH + Diphosphate  (cytosol)
Subsystem: Fatty Acid Metabolism

1. D Fructose 1 phosphate D glyceraldehyde 3 phosphate lyase, EC 4.1.2.13
   D-Fructose 1-phosphate <=> Dihydroxyacetone phosphate + D-Glyceraldehyde  (cytosol)
   Genes: DYH41_RS01970 [WP_072975745_1]
Subsystem: Fructose and mannose metabolism

1. Formate Dehydrogenase(Ferredoxin dependent)
   CO2 + H+ + Ferredoxin (reduced form 4:2) => Formate + Ferredoxin (oxidized form 4:2)  (cytosol)
   Genes: fdhF [WP_084725129_1]
Subsystem: Wood Ljungadhl Pathway

1. FmnRD dependent monooxygenase  methanesulfonate
   Methanesulfonate + O2 + Flavin mononucleotide reduced => Formaldehyde + FMN + H+ + H2O + Sulfite  (cytosol)
2. Sulfite reductase  NADPH2, EC 1.8.1.2
   4 H+ + 3 NADPH + Sulfite => 3 H2O + Hydrogen sulfide + 3 NADP+  (cytosol)
Subsystem: Phosphate and sulfur

1. FMN reductase  NADPH dependent
   FMN + H+ + NADPH => NADP+ + Flavin mononucleotide reduced  (cytosol)
   Genes: DYH41_RS04025 [WP_072975304_1]
Subsystem: Membrane bioenergetics

1. Glycine cleavage complex, EC 2.1.2.10
   5,6,7,8-Tetrahydrofolate + S Aminomethyldihydrolipoylprotein => 5,10-Methylenetetrahydrofolate + Ammonium + Dihydrolipolprotein  (cytosol)
   Genes: gcvT [WP_072976947_1]
Subsystem: One carbon pool by folate

1. 4-aminobutyrate/glutamate antiport
   4-Aminobutanoate [cytosol] + L-Glutamate [extracellular space] <=> L-Glutamate [cytosol] + 4-Aminobutanoate [extracellular space]
Subsystem: Putative Transporters

1. Glycerate kinase, EC 2.7.1.31
   ATP + (R)-Glycerate => 3-Phospho-D-glycerate + ADP + H+  (cytosol)
   Genes: DYH41_RS13180 [WP_072973881_1]
Subsystem: Glyoxylate Metabolism

1. Glycolate oxidase, EC 1.1.3.15
   Glycolate + O2 => Glyoxylate + Hydrogen peroxide  (cytosol)
2. Serine-glyoxilate aminotransferase, EC 2.6.1.45
   Glyoxylate + L-Serine <=> Glycine + Hydroxypyruvate  (cytosol)
   Genes: DYH41_RS10860 [WP_072974545_1]
Subsystem: Glyoxylate and dicarboxylate metabolism

1. Gluconokinase, EC 2.7.1.12
   ATP + D Gluconate => 6-Phospho-D-gluconate + ADP + H+  (cytosol)
   Genes: DYH41_RS15065 [WP_072973083_1]
Subsystem: Carbohydrates and related molecules

1. Glutathione peridoxase, EC 1.11.1.9
   2 Reduced glutathione + Hydrogen peroxide => Oxidized glutathione + 2 H2O  (cytosol)
   Genes: DYH41_RS14810 [WP_072973153_1]
Subsystem: Glutathione metabolism

1. Hydroxylamine reductase, EC 1.7.99.1
   2 H+ + NADH + Hydroxylamine => H2O + NAD+ + Ammonium  (cytosol)
   Genes: hcp [WP_072973070_1]
2. NTRARz
   Nitrate + Reduced thioredoxin => H2O + Nitrite + Oxidized thioredoxin  (cytosol)
   Genes: DYH41_RS12985 [WP_072973990_1]
Subsystem: Nitrite metabolism

1. NAPRTase, EC 2.4.2.11
   H+ + Nicotinate + 5-Phospho-alpha-D-ribose 1-diphosphate => Nicotinate D-ribonucleotide + Diphosphate  (cytosol)
   Genes: DYH41_RS00650 [WP_072975067_1]
Subsystem: Nicotinate and nicotinamide metabolism

1. Nucleoside-triphosphatase (ATP), EC 3.6.4.9
   ATP + H2O => ADP + H+ + Phosphate  (cytosol)
   Genes: dnaK [WP_072971767_1] or rsgA [WP_072972588_1] or ftsH [WP_084725483_1]
2. ATP maintenance requirement, EC 3.6.1.15, 3.6.1.3, 3.6.1.5
   ATP + H2O => ADP + H+ + Phosphate  (cytosol)
   Genes: none (spontaneous)
Subsystem: Biomass and maintenance functions

1. Nitrate reductase (ferredoxin)
   2 H+ + Nitrate + Ferredoxin (reduced form 4:2) => H2O + Nitrite + Ferredoxin (oxidized form 4:2)  (cytosol)
   Genes: DYH41_RS03050 [WP_072976403_1] and DYH41_RS03045 [WP_072976405_1] and DYH41_RS03040 [WP_072976407_1]
2. Nitrite Reductase (hydroxylamine forming)
   5 H+ + Nitrite + 2 Ferredoxin (reduced form 4:2) => H2O + 2 Ferredoxin (oxidized form 4:2) + Hydroxylamine  (cytosol)
   Genes: asrC [WP_072976410_1] and asrB [WP_072976412_1] and asrA [WP_072976414_1]
Subsystem: Nitrate Reduction Pathway

1. 2-oxoisovalerate dehydrogenase (acylating; 4-methyl-2-oxopentaoate), EC 1.2.1.25
   4-Methyl-2-oxopentanoate + CoA + NAD+ => CO2 + NADH + Isovaleryl-CoA  (cytosol)
Subsystem: Valine, leucine and isoleucine degradation

1. Oxalate decarboxylase, EC 4.1.1.2
   H+ + Oxalate => CO2 + Formate  (cytosol)
   Genes: DYH41_RS01740 [WP_072975851_1]
Subsystem: Photorespiration/Glyoxylate Degredation

1. Phenylacetic acid transport via outer membrane porin
   Phenylacetic acid [extracellular space] <=> Phenylacetic acid [periplasm]
Subsystem: Aromatic Acid Breakdown

1. Pyruvate carboxylase, EC 6.4.1.1
   ATP + Bicarbonate + Pyruvate => ADP + H+ + Oxaloacetate + Phosphate  (cytosol)
   Genes: DYH41_RS04550 [WP_072975992_1]
2. Pyruvate dehydrogenase (dihydrolipoamide dehydrogenase) reversible, EC 1.8.1.4
   NAD+ + Dihydrolipoamide => H+ + NADH + Lipoamide  (cytosol)
   Genes: DYH41_RS12670 [WP_072974129_1] or WP_072976966.1
Subsystem: TCA cycle

1. Pyruvate dehydrogenase (lipoamide), EC 1.2.4.1
   H+ + Pyruvate + Lipoamide => CO2 + S-Acetyldihydrolipoamide  (cytosol)
2. Pyruvate dehydrogenase (dihydrolipoamide) reversible, EC 2.3.1.12
   CoA + S-Acetyldihydrolipoamide <=> Acetyl-CoA + Dihydrolipoamide  (cytosol)
Subsystem: Gluconeogenesis

1. Phenylacetyl-CoA oxygenase/reductase
   H2 + O2 + Phenylacetyl-CoA => 1,2-Dihydroxy-1,2-dihydrophenylacetyl-CoA  (cytosol)
Subsystem: Phenylalanine metabolism

1. Inorganic diphosphatase, EC 3.6.1.1
   H2O + Diphosphate => H+ + 2 Phosphate  (cytosol)
   Genes: DYH41_RS11340 [WP_072974760_1] or surE [WP_072977450_1]
2. Inorganic triphosphatase, EC 3.6.1.25
   H2O + Inorganic triphosphate => H+ + Phosphate + Diphosphate  (cytosol)
   Genes: surE [WP_072977450_1]
Subsystem: Anaplerotic Reactions

1. Propionyl-CoA carboxylase, EC 6.4.1.3
   ATP + Bicarbonate + Propanoyl-CoA => ADP + H+ + (S)-Methylmalonyl-CoA + Phosphate  (cytosol)
   Genes: DYH41_RS12370 [WP_072974261_1] or (DYH41_RS12370 [WP_072974261_1] and DYH41_RS16685 [WP_072974263_1])
Subsystem: Propanoate metabolism

1. Raffinose hydrolyzing enzyme, EC 3.2.1.26
   H2O + Raffinose => D-Fructose + Melibiose  (cytosol)
   Genes: cobU [WP_072976017_1]
Subsystem: Raffinose Metabolism

1. Serine-pyruvate aminotransferase, EC 2.6.1.51
   Pyruvate + L-Serine <=> L-Alanine + Hydroxypyruvate  (cytosol)
   Genes: WP_072974793.1
Subsystem: Alanine, aspartate and glutamate metabolism

1. Succinate transport via ABC system
   ATP [cytosol] + H2O [cytosol] + Succinate [extracellular space] => ADP [cytosol] + H+ [cytosol] + Phosphate [cytosol] + Succinate [cytosol]
   Genes: WP_084725244.1
Subsystem: SUCC transport

1. Hydrogen peroxide reductase (thioredoxin), EC 1.11.1.16
   Hydrogen peroxide + Reduced thioredoxin => 2 H2O + Oxidized thioredoxin  (cytosol)
   Genes: trxA [WP_072975245_1] and DYH41_RS15540 [WP_072978092_1]
Subsystem: Cofactor and Prosthetic Group Metabolism

1. L-threonine transport via ABC system
   ATP [cytosol] + H2O [cytosol] + L-Threonine [extracellular space] => ADP [cytosol] + H+ [cytosol] + Phosphate [cytosol] + L-Threonine [cytosol]
   Genes: DYH41_RS01825 [WP_072975811_1] and DYH41_RS01820 [WP_072975812_1] and DYH41_RS01815 [WP_072975813_1] and DYH41_RS01810 [WP_072975815_1] and DYH41_RS01805 [WP_072975817_1]
Subsystem: ATP-driven transport

1. Thiosulfate Reductase, EC 2.8.1.3
   2 Reduced glutathione + Thiosulfate <=> Oxidized glutathione + Hydrogen sulfide + Sulfite  (cytosol)
Subsystem: Sulfur metabolism

1. UDP-N-acetyl-D-glucosamine 2-epimerase (Hydrolysis), EC 5.1.3.7
   H2O + UDP-N-acetyl-D-glucosamine => N-Acetyl-D-mannosamine + H+ + UDP  (cytosol)
   Genes: wecB [WP_072975710_1]
Subsystem: Aminosugar metabolism